# Solute transport > channels > anion channel (SLAC)

Organism: Zostera marina
Source: MapMan bin assignment (PLAZA 5.0)

Genes assigned to this bin (4):
- Zosma05g03620
- Zosma01g09450
- Zosma04g05840
- Zosma05g00670

Identifier: 24.3.10
Parent bin: Solute transport > channels
